Tricarboxylic acid cycle in Mesorhizobium atlanticum

Class: Carbohydrate metabolism. Proteins placed by automatic annotation (unreviewed entries).

Sub-pathway: isocitrate from oxaloacetate
Step 1 of 2: citrate synthase (unknown stereospecificity) (EC 2.3.3.16); citrate (Si)-synthase (EC 2.3.3.1). Genes: gltA (DPM35_21675, A0A330GX30)
  oxaloacetate + acetyl-CoA + H2O = citrate + CoA + H(+) [RHEA:16845]
Step 2 of 2: aconitate hydratase (EC 4.2.1.3); 2-methylisocitrate dehydratase (EC 4.2.1.99). Genes: acnA (DPM35_18500, A0A330GSL8)
  citrate = D-threo-isocitrate [RHEA:10336]
  (2S,3R)-3-hydroxybutane-1,2,3-tricarboxylate = 2-methyl-cis-aconitate + H2O [RHEA:17941]

Sub-pathway: succinate from succinyl-CoA (ligase route)
Step 1 of 1: succinate--CoA ligase (ADP-forming) (EC 6.2.1.5); succinate--CoA ligase (GDP-forming) (EC 6.2.1.4). Genes: sucD (DPM35_11320, A0A330GSI5), sucD (DPM35_18375, A0A330GYA2)
  succinate + ATP + CoA = succinyl-CoA + ADP + phosphate [RHEA:17661]
  GTP + succinate + CoA = succinyl-CoA + GDP + phosphate [RHEA:22120]
Step 1 of 1: succinate--CoA ligase (ADP-forming) (EC 6.2.1.5); succinate--CoA ligase (GDP-forming) (EC 6.2.1.4); malate--CoA ligase (EC 6.2.1.9). Genes: sucC (DPM35_18395, A0A330GNS0), sucC (DPM35_11325, A0A330GXQ1)
  succinate + ATP + CoA = succinyl-CoA + ADP + phosphate [RHEA:17661]
  GTP + succinate + CoA = succinyl-CoA + GDP + phosphate [RHEA:22120]
  (S)-malate + ATP + CoA = (S)-malyl-CoA + ADP + phosphate [RHEA:26193]

Sub-pathway: fumarate from succinate (eukaryal route)
Step 1 of 1: succinate dehydrogenase (EC 1.3.5.1). Genes: DPM35_18235 (A0A330GNN4), DPM35_18225 (A0A330GSG5), DPM35_10940 (A0A330GXG4)
  a quinone + succinate = fumarate + a quinol [RHEA:40523]

Sub-pathway: (S)-malate from fumarate
Step 1 of 1: fumarate hydratase (EC 4.2.1.2). Genes: fumC (DPM35_27565, A0A330GM96)
  (S)-malate = fumarate + H2O [RHEA:12460]

Not placed at a step:
Other members. Genes: DPM35_23855 (A0A330GLN1), DPM35_23850 (A0A330GM77), sdhD (DPM35_10950, A0A330GSA7), sdhD (DPM35_18240, A0A330GSX2)
